# Cyanoamino acid metabolism - Legionella lytica
KEGG pathway lly00460
Organism: Legionella lytica (Prokaryotes > Bacteria > other Gammaproteobacteria > Legionella)
Projected from a reference pathway through KEGG orthologs, so not all of it need apply to this organism.
Class: Metabolism > Metabolism of other amino acids

[Reactions]
- L-Asparagine => L-Aspartate. L-Asparagine + H2O <=> L-Aspartate + Ammonia (R00485, EC 3.5.1.1). Catalysed by L-asparaginase: ansA (J2N86_00780); L-asparaginase / beta-aspartyl-peptidase: J2N86_00190.
- 3-Cyano-L-alanine => gamma-Glutamyl-beta-cyanoalanine. 3-Cyano-L-alanine + L-Glutamate <=> gamma-Glutamyl-beta-cyanoalanine + H2O (R03970, EC 2.3.2.2). Catalysed by gamma-glutamyltranspeptidase / glutathione hydrolase: ggt (J2N86_03365).
- 3-Aminopropiononitrile => gamma-Glutamyl-beta-aminopropiononitrile. 3-Aminopropiononitrile + L-Glutamate <=> gamma-Glutamyl-beta-aminopropiononitrile + H2O (R03971, EC 2.3.2.2). Catalysed by gamma-glutamyltranspeptidase / glutathione hydrolase: ggt.
- Glycine <=> L-Serine. 5,10-Methylenetetrahydrofolate + Glycine + H2O <=> Tetrahydrofolate + L-Serine (R00945, EC 2.1.2.1). Catalysed by glycine hydroxymethyltransferase: J2N86_05325.
